DUMP biosynthesis in Flavobacterium restrictum

Class: Pyrimidine metabolism. Proteins placed by automatic annotation (unreviewed entries).

Sub-pathway: dUMP from dCTP (dUTP route)
Step 2 of 2: dUTP diphosphatase (EC 3.6.1.23). Genes: dut (FNW21_06800, A0A553E6G7)
  dUTP + H2O = dUMP + diphosphate + H(+) [RHEA:10248]
